EMBL GEMs Ruminococcaceae bacterium KHP2: Alanine and Aspartate Metabolism
Organism: Ruminococcaceae bacterium KHP2
5 reactions and 10 genes.
The model file names no subsystems; reactions are grouped by the subsystem or pathway that their identifiers have in BiGG, VMH, KEGG or MetaCyc, so a group may be only a fragment of its pathway.

- L-Alanine ⇌ D-Alanine in the cytosol. Alanine racemase (EC 5.1.1.1), encoded by WP_084329803.1.
- 2-Oxoglutarate + L-Alanine ⇌ L-Glutamate + Pyruvate in the cytosol. L-alanine transaminase (EC 2.6.1.2), encoded by WP_037273587.1 or WP_081799524.1.
- 2-Oxoglutarate + L-Aspartate ⇌ L-Glutamate + Oxaloacetate in the cytosol. Aspartate transaminase (EC 2.6.1.1), encoded by WP_028513016.1 or WP_084329170.1 or WP_084329218.1 or WP_084329370.1 or WP_084329513.1.
- 4-Phospho-L-aspartate + H+ + NADPH → L-Aspartate 4-semialdehyde + NADP+ + Phosphate in the cytosol. Aspartate semialdehyde dehydrogenase  irreversible (EC 1.2.1.11), encoded by WP_084328813.1.
- L-Asparagine + H2O → L-Aspartate + Ammonium in the cytosol. L-asparaginase (EC 3.5.1.38), encoded by WP_084329045.1.

Genes: WP_084329803.1, WP_037273587.1, WP_081799524.1, WP_084328813.1, WP_084329045.1, WP_028513016.1, WP_084329170.1, WP_084329218.1, WP_084329370.1, WP_084329513.1